A KEGG organism pathway
Organism: Halorubrum lacusprofundi (Prokaryotes > Archaea > Methanobacteriota > Halorubrum)
The steps and any description are KEGG's general ones. This genome's genes are matched to them by orthology.

Genes:
- Hlac_0119: DNA mismatch repair protein MutS [K03555]
- Hlac_2226: DNA mismatch repair protein MutS [K03555]
- Hlac_1501: DNA mismatch repair protein MutS domain protein [K07456]
- Hlac_2604: DNA mismatch repair protein MutS domain protein [K07456]
- Hlac_2227: MutL dimerisation [K03572]
- Hlac_0629: DNA mismatch repair protein MutL [K03572]
- Hlac_0203: UvrD/REP helicase [K03657; EC 5.6.2.4]
- Hlac_2552: phosphoesterase DHHA1 [K07462; EC 3.1.-.-]
- Hlac_2645: DNA ligase, NAD-dependent [K01972; EC 6.5.1.2]
- Hlac_1929: DNA adenine methylase [K06223; EC 2.1.1.72]
- Hlac_3321: DNA adenine methylase [K06223; EC 2.1.1.72]
- Hlac_3349: D12 class N6 adenine-specific DNA methyltransferase [K06223; EC 2.1.1.72]
- Hlac_2653: proliferating cell nuclear antigen PcnA [K04802]
- Hlac_0111: nucleic acid binding OB-fold tRNA/helicase-type [K07466]

This pathway is Mismatch repair - Halorubrum lacusprofundi.
KEGG pathway hla03430
Class: Genetic Information Processing > Replication and repair

DNA mismatch repair (MMR) is a highly conserved biological pathway that plays a key role in maintaining genomic stability. MMR corrects DNA mismatches generated during DNA replication, thereby preventing mutations from becoming permanent in dividing cells. MMR also suppresses homologous recombination and was recently shown to play a role in DNA damage signaling. Defects in MMR are associated with genome-wide instability, predisposition to certain types of cancer including HNPCC, resistance to certain chemotherapeutic agents, and abnormalities in meiosis and sterility in mammalian systems. The Escherichia coli MMR pathway has been extensively studied and is well characterized. In E. coli, the mismatch-activated MutS-MutL-ATP complex licenses MutH to incise the nearest unmethylated GATC sequence. UvrD and an exonuclease generate a gap. This gap is filled by pol III and DNA ligase. The GATC sites are then methylated by Dam. Several human MMR proteins have been identified based on their homology to E. coli MMR proteins. These include human homologs of MutS and MutL. Although E. coli MutS and MutL proteins are homodimers, human MutS and MutL homologs are heterodimers. The role of hemimethylated dGATC sites as a signal for strand discrimination is not conserved from E. coli to human. Human MMR is presumed to be nick-directed in vivo, and is thought to discriminate daughter and template strands using a strand-specific nick.
